Organism: Salvia bowleyana
Source: MapMan bin assignment (PLAZA 5.0)

Assembly platform component TRA1 (1):
SalBow3G1624

Component ADA1 (4):
SalBow5G0904, SalBow7G0824, SalBow1G3922, SalBow3G1557

Component SPT20/ADA5 (2):
SalBow6G5403, SalBow6G6581

Component SPT3/TAF13 (1):
SalBow3G4092

MapMan bin: RNA biosynthesis > RNA polymerase II-dependent transcription > transcription co-activation > SAGA complex > SPT recruitment module
Identifier: 15.3.4.3.3
Parent bin: RNA biosynthesis > RNA polymerase II-dependent transcription > transcription co-activation > SAGA complex
Child terms with annotated genes: RNA biosynthesis > RNA polymerase II-dependent transcription > transcription co-activation > SAGA complex > SPT recruitment module > assembly platform component TRA1 (1); RNA biosynthesis > RNA polymerase II-dependent transcription > transcription co-activation > SAGA complex > SPT recruitment module > component ADA1 (4); RNA biosynthesis > RNA polymerase II-dependent transcription > transcription co-activation > SAGA complex > SPT recruitment module > component SPT20/ADA5 (2); RNA biosynthesis > RNA polymerase II-dependent transcription > transcription co-activation > SAGA complex > SPT recruitment module > component SPT3/TAF13 (1)
